Organism: Davidia involucrata
Source: MapMan bin assignment (PLAZA 5.0)

Genes assigned to this bin (8):
Dinv17999, Dinv25452, Dinv08411, Dinv41189, Dinv03104, Dinv41293, Dinv10618, Dinv08593

MapMan bin: Phytohormone action > strigolactone > perception and signal transduction > signal modulator (SMXL)
Identifier: 11.9.2.3
Parent bin: Phytohormone action > strigolactone > perception and signal transduction
